A KEGG organism pathway
Organism: Chryseobacterium salivictor (Prokaryotes > Bacteria > Bacteroidota > Chryseobacterium)
Genes are placed on KEGG's reference pathway by orthology. The organism may not use every step.
Only part of this genome's gene assignments is listed here.

Genes:
* cysE_1 (NBC122_00653): Serine acetyltransferase [K00640; EC 2.3.1.30]
* cysE_2 (NBC122_01416): Serine acetyltransferase [K00640; EC 2.3.1.30]
* cysE_3 (NBC122_02879): Serine acetyltransferase [K00640; EC 2.3.1.30]
* tagO_1 (NBC122_00691): putative undecaprenyl-phosphate N-acetylglucosaminyl 1-phosphate transferase [K02851; EC 2.7.8.33, 2.7.8.35]

This pathway is Exopolysaccharide biosynthesis - Chryseobacterium salivictor.
KEGG pathway csal00543
Class: Metabolism > Glycan biosynthesis and metabolism

Extracellular polysaccharides or exopolysaccharides (EPS) are diverse macromolecules synthesized by microorganisms and secreted into the surrounding environment. Major parts of biofilms for bacterial communities are formed by exopolysaccharides, such as colonic acid, alginate, Psl polysaccharide, poly-N-acetyl-glucosamine and vibrio polysaccharide. Other examples of EPSs include amylovoran and stewartan in plant-pathogenic bacteria, as well as industrially used xanthan.
